coniferin metabolism

Organism: Spirodela polyrhiza
Source: SpirodelaCyc enzyme list, placed on PMN pathways by enzyme name (computationally predicted pathway/genome database)

Identifier: PWY-116
Pathway class: Lignin Biosynthesis; Phenylpropanoid Derivative Degradation
Evidence in the reference record: experimental
References: PMID 11042211, 10973093, 5593877, 4731963, 11430981, 15907484, 11960740, 14503002, 10430877, 14709025, 15986215, 7765617, 7724669, 10412914, 27355, 10853, 6210530, 15144378

Summary (from the reference record of this pathway):
General background: Glucosyltransferases as one subclass of glycosyltransferases are involved in the glucosylation of a broad variety of secondary plant metabolites, amongst them monolignols involved in the metabolic sequence of lignin biosynthesis. Modifying enzymes such as the multigene family of glucosyltransferases contribute to the plasticity of metabolism where corresponding products are either involved in a particular biosynthetic route or may act as gateways into different metabolic pathways [PMID 11042211] [PMID 10973093]. The presence and significance to lignification of glucosylated cinnamyl alcohols in the cambium of woody plants were emphasized several decades ago by Freudenberg [PMID 5593877]. Although glucosyltransferases in general may cover a broad substrate spectrum it has been demonstrated that certain glucosyltransferases exhibit a rather strict specificity towards their substrates [PMID 4731963] [PMID 11430981] [PMID 15907484]. Extensive research has revised the view about how the metabolic sequence for lignin formation proceeds in plants. It appears that the interconversion of lignin precursors may occur at varied points along the lignification pathway, along a preferred metabolic route, but most probably not at the phenylpropanoid acid stage [PMID 11960740] [PMID 14503002]. Furthermore, the ratio of guaiacyl to syringyl units can be modified at the level of CoA esters, cinnamyl aldehydes [PMID 10430877], cinnamyl alcohols [PMID 14709025] and monolignol glucosides. However, it is still a matter of debate whether and to what extent monomeric alcohol and aldehyde glucosides are involved in the in vivo lignin biosynthesis [PMID 11430981] [PMID 15986215] and more research is needed to address this issue. The CAGT activity obtained from seasonal harvests of cambium and developing xylem appeared synchronously with resumption of cambial cell-division activity and is, as its product coniferin, completely undetectable in dormant tissues. This link between cambial and enzymatic activity still remains to be demonstrated for the enzymatic counterpart of this pathway, the coniferin specific β-glucosidase [PMID 7765617] [PMID 7724669] [PMID 10412914] which liberates the aglycones and makes them available for the final assembly of lignin. The turnover of coniferin in pine seedlings has been measured with a half life in the order of 60 to 120 hr, but a quantitative correlation between coniferin turnover and lignification could not be established [PMID 27355]. Coniferin accumulation appears to be under hormonal control. The metabolization of exogenous coniferin in dependence on hormone supplements has been demonstrated in cell cultures of Pinus strobus cambium. A combination of auxin-cytokinin in the media quickly abolished exogenous applied coniferin whereas the control experiment (auxin and cytokinin alone) had no such effect. It was discussed that a defined ratio of auxin to cytokinin promotes coniferin hydrolysis as demonstrated in various plant tissues and that the varying ratio of this plant hormones throughout the cambial region may be the regulative principle for the observed spatial and temporal phenomenon of accumulation or disappearance of coniferin. Proof for the significance of exogenous and endogenous signals on the biosynthesis of phenylpropanoids and their derivatives is also the recently published accumulation of coniferin and syringin upon light induction in roots of Arabidopsis thaliana [PMID 15144378]. The reported coniferin accumulation is the result of a high-irradiance response (HIR) demonstrating the involvement of primary photoreceptors such as phytochrome and cryptochrome. About the pathway: The most prominent monolignol glucoside accumulating in a variety of plants is the 4-O-β-D-glucopyranoside of trans-coniferyl alcohol, i.e. coniferin. The enzyme catalyzing the formation of coniferin has been purified from different plant sources [PMID 10853] and appears to be most active in developing xylem of gymnosperms [PMID 6210530] [PMID 11430981]. The UDPG:coniferyl alcohol glucosyltransferase (CAGT) also glucosylates sinapyl alcohol with high efficiency in pine cambium and cell cultures of Forsythia and Rosa spec. [PMID 10853]. In addition, coniferyl and sinapyl aldehydes have been converted with comparable catalytic efficiency [PMID 6210530] [PMID 11430981] [PMID 10853] (monolignol glucosides biosynthesis). The coniferin specific β-glucosidase (and isomers thereof) was isolated from the differentiating xylem of pines and characterized with regard to biochemical and molecular features [PMID 7765617] [PMID 7724669] [PMID 10412914]. The β-glucosidase specifically acts on coniferin and syringin and has been shown to be exclusively localized to the differentiating xylem [PMID 7724669] supporting a potential role of the enzyme in the lignification process. The in vitro finding that coniferylaldehyde glucoside can be enzymatically derive from coniferin and that the aldehyde glucoside can be deglucosylated to yield coniferylaldehyde suggest an alternative pathway for coniferin to enter the monolignol biosynthetic route [PMID 15986215].

Steps:
1. UDP-α-D-glucose + coniferyl alcohol => H+ + coniferin + UDP (EC 2.4.1.111; 2.4.1.111-RXN)
   enzyme: coniferyl alcohol glucosyltransferase, encoded by SPIPO14G0034200, SPIPO2G0010600, SPIPO5G0075700, SPIPO2G0039700, SPIPO2G0010200, SPIPO2G0039500, SPIPO2G0010400
   follows step 2
2. H2O + coniferin => coniferyl alcohol + D-glucopyranose (EC 3.2.1.126; CONIFERIN-BETA-GLUCOSIDASE-RXN)
   no enzyme is linked to this step in the database

Genes (7): SPIPO14G0034200, SPIPO2G0010600, SPIPO5G0075700, SPIPO2G0039700, SPIPO2G0010200, SPIPO2G0039500, SPIPO2G0010400
